One subsystem of ecModel (Yeast-Species-GEMs, ec_Lachancea_thermotolerans_GEM), a genome-scale metabolic model of Lachancea thermotolerans: 31 reactions and 11 genes.

- L-serine + palmitoyl-CoA → 3-ketosphinganine + CO2 + CoA in the endoplasmic reticulum. serine palmitotransferase (EC 2.3.1.50), encoded by (Lachancea_thermotolerans@Seq_2923 and C5E2V1_LACTC and C5DD92_LACTC) or (C5E2V1_LACTC and C5DD92_LACTC).
- H2O + 1-phosphatidyl-1D-myo-inositol 3-phosphate (1-16:0, 2-16:1) → phosphate + 1-phosphatidyl-1D-myo-inositol (1-16:0, 2-16:1) in the cytoplasm. PI 3-P phosphatase (1-16:0, 2-16:1), cytoplasm (EC 3.1.3.-, 3.1.3.36, 3.1.3.64), encoded by C5DJ29_LACTC or C5DH60_LACTC or C5DGY0_LACTC.
- H2O + 1-phosphatidyl-1D-myo-inositol 3-phosphate (1-16:1, 2-16:1) → phosphate + 1-phosphatidyl-1D-myo-inositol (1-16:1, 2-16:1) in the cytoplasm. PI 3-P phosphatase (1-16:1, 2-16:1), cytoplasm (EC 3.1.3.-, 3.1.3.36, 3.1.3.64), encoded by C5DJ29_LACTC or C5DH60_LACTC or C5DGY0_LACTC.
- H2O + 1-phosphatidyl-1D-myo-inositol 3-phosphate (1-18:0, 2-16:1) → phosphate + 1-phosphatidyl-1D-myo-inositol (1-18:0, 2-16:1) in the cytoplasm. PI 3-P phosphatase (1-18:0, 2-16:1), cytoplasm (EC 3.1.3.-, 3.1.3.36, 3.1.3.64), encoded by C5DJ29_LACTC or C5DH60_LACTC or C5DGY0_LACTC.
- H2O + 1-phosphatidyl-1D-myo-inositol 3-phosphate (1-18:1, 2-16:1) → phosphate + 1-phosphatidyl-1D-myo-inositol (1-18:1, 2-16:1) in the cytoplasm. PI 3-P phosphatase (1-18:1, 2-16:1), cytoplasm (EC 3.1.3.-, 3.1.3.36, 3.1.3.64), encoded by C5DJ29_LACTC or C5DH60_LACTC or C5DGY0_LACTC.
- H2O + 1-phosphatidyl-1D-myo-inositol 3-phosphate (1-16:0, 2-18:1) → phosphate + 1-phosphatidyl-1D-myo-inositol (1-16:0, 2-18:1) in the cytoplasm. PI 3-P phosphatase (1-16:0, 2-18:1), cytoplasm (EC 3.1.3.-, 3.1.3.36, 3.1.3.64), encoded by C5DJ29_LACTC or C5DH60_LACTC or C5DGY0_LACTC.
- H2O + 1-phosphatidyl-1D-myo-inositol 3-phosphate (1-16:1, 2-18:1) → phosphate + 1-phosphatidyl-1D-myo-inositol (1-16:1, 2-18:1) in the cytoplasm. PI 3-P phosphatase (1-16:1, 2-18:1), cytoplasm (EC 3.1.3.-, 3.1.3.36, 3.1.3.64), encoded by C5DJ29_LACTC or C5DH60_LACTC or C5DGY0_LACTC.
- H2O + 1-phosphatidyl-1D-myo-inositol 3-phosphate (1-18:0, 2-18:1) → phosphate + 1-phosphatidyl-1D-myo-inositol (1-18:0, 2-18:1) in the cytoplasm. PI 3-P phosphatase (1-18:0, 2-18:1), cytoplasm (EC 3.1.3.-, 3.1.3.36, 3.1.3.64), encoded by C5DJ29_LACTC or C5DH60_LACTC or C5DGY0_LACTC.
- H2O + 1-phosphatidyl-1D-myo-inositol 3-phosphate (1-18:1, 2-18:1) → phosphate + 1-phosphatidyl-1D-myo-inositol (1-18:1, 2-18:1) in the cytoplasm. PI 3-P phosphatase (1-18:1, 2-18:1), cytoplasm (EC 3.1.3.-, 3.1.3.36, 3.1.3.64), encoded by C5DJ29_LACTC or C5DH60_LACTC or C5DGY0_LACTC.
- 4-diphospho-1D-myo-inositol pentakisphosphate + ATP + 2 H+ + 7.8468e-07 prot_C5DED0 → 4,5-bis(diphospho)-1D-myo-inositol tetrakisphosphate + ADP + H2O in the cytoplasm. 4PP-IP5 pyrophosphorylation to 4,5-PP2-IP4 (No1), encoded by C5DED0_LACTC.
- ATP + H+ + myo-inositol hexakisphosphate + 7.8468e-07 prot_C5DED0 → 5-diphospho-1D-myo-inositol pentakisphosphate + ADP in the cytoplasm. 5-diphosphoinositol-1,2,3,4,6-pentakisphosphate synthase (No1), encoded by C5DED0_LACTC.
- 6-diphospho-1D-myo-inositol pentakisphosphate + ATP + 2 H+ + 7.8468e-07 prot_C5DED0 → 5,6-bis(diphospho)-1D-myo-inositol tetrakisphosphate + ADP + H2O in the cytoplasm. 6PP-IP5 pyrophosphorylation to 5,6-PP2-IP4 (No1), encoded by C5DED0_LACTC.
- ATP + 5 H+ + myo-inositol 1,3,4,5,6-pentakisphosphate + 2 phosphate + 7.8468e-07 prot_C5DED0 → 5,6-bis(diphospho)-1D-myo-inositol tetrakisphosphate + ADP + 2 H2O in the cytoplasm. diphosphoinositol-1,3,4,6-tetrakisphosphate synthase (No1), encoded by C5DED0_LACTC.
- 1D-myo-inositol 1,4,5-trisphosphate [nucleus] + ATP [nucleus] + H+ [nucleus] + 7.8468e-07 prot_C5DL11 [cytoplasm] → 1D-myo-inositol 1,4,5,6-tetrakisphosphate [nucleus] + ADP [nucleus]. inositol-1,4,5-triphosphate 6-kinase, nucleus (No1), encoded by C5DL11_LACTC.
- 1D-myo-inositol 1,4,5,6-tetrakisphosphate [nucleus] + ATP [nucleus] + H+ [nucleus] + 7.8468e-07 prot_C5DL11 [cytoplasm] → ADP [nucleus] + myo-inositol 1,3,4,5,6-pentakisphosphate [nucleus]. inositol-1,4,5,6- tetrakisphosphate 3-kinase, nucleus (No1), encoded by C5DL11_LACTC.
- 1D-myo-inositol 1,4,5-trisphosphate [nucleus] + ATP [nucleus] + H+ [nucleus] + 7.8468e-07 prot_C5DL11 [cytoplasm] → 1D-myo-inositol 1,3,4,5-tetrakisphosphate [nucleus] + ADP [nucleus]. inositol-1,4,5-trisphosphate 3-kinase, nucleus (No1), encoded by C5DL11_LACTC.
- 1D-myo-inositol 1,3,4,5-tetrakisphosphate [nucleus] + ATP [nucleus] + H+ [nucleus] + 7.8468e-07 prot_C5DL11 [cytoplasm] → ADP [nucleus] + myo-inositol 1,3,4,5,6-pentakisphosphate [nucleus]. inositol-1,3,4,5-triphosphate 6-kinase, nucleus (No1), encoded by C5DL11_LACTC.
- 1-phosphatidyl-1D-myo-inositol (1-16:0, 2-16:1) [vacuolar membrane] + ATP [vacuolar membrane] + 0.00035088 prot_C5DIT4 [cytoplasm] + 0.00035088 prot_C5DKY0 [cytoplasm] → H+ [vacuolar membrane] + ADP [vacuolar membrane] + 1-phosphatidyl-1D-myo-inositol 3-phosphate (1-16:0, 2-16:1) [vacuolar membrane]. phosphatidylinositol 3-kinase (1-16:0, 2-16:1), vacuolar membrane (No1), encoded by C5DIT4_LACTC and C5DKY0_LACTC.
- ATP [vacuolar membrane] + 1-phosphatidyl-1D-myo-inositol (1-16:1, 2-16:1) [vacuolar membrane] + 0.00035088 prot_C5DIT4 [cytoplasm] + 0.00035088 prot_C5DKY0 [cytoplasm] → H+ [vacuolar membrane] + ADP [vacuolar membrane] + 1-phosphatidyl-1D-myo-inositol 3-phosphate (1-16:1, 2-16:1) [vacuolar membrane]. phosphatidylinositol 3-kinase (1-16:1, 2-16:1), vacuolar membrane (No1), encoded by C5DIT4_LACTC and C5DKY0_LACTC.
- ATP [vacuolar membrane] + 1-phosphatidyl-1D-myo-inositol (1-18:0, 2-16:1) [vacuolar membrane] + 0.00035088 prot_C5DIT4 [cytoplasm] + 0.00035088 prot_C5DKY0 [cytoplasm] → H+ [vacuolar membrane] + ADP [vacuolar membrane] + 1-phosphatidyl-1D-myo-inositol 3-phosphate (1-18:0, 2-16:1) [vacuolar membrane]. phosphatidylinositol 3-kinase (1-18:0, 2-16:1), vacuolar membrane (No1), encoded by C5DIT4_LACTC and C5DKY0_LACTC.
- ATP [vacuolar membrane] + 1-phosphatidyl-1D-myo-inositol (1-18:1, 2-16:1) [vacuolar membrane] + 0.00035088 prot_C5DIT4 [cytoplasm] + 0.00035088 prot_C5DKY0 [cytoplasm] → H+ [vacuolar membrane] + ADP [vacuolar membrane] + 1-phosphatidyl-1D-myo-inositol 3-phosphate (1-18:1, 2-16:1) [vacuolar membrane]. phosphatidylinositol 3-kinase (1-18:1, 2-16:1), vacuolar membrane (No1), encoded by C5DIT4_LACTC and C5DKY0_LACTC.
- ATP [vacuolar membrane] + 1-phosphatidyl-1D-myo-inositol (1-16:0, 2-18:1) [vacuolar membrane] + 0.00035088 prot_C5DIT4 [cytoplasm] + 0.00035088 prot_C5DKY0 [cytoplasm] → H+ [vacuolar membrane] + ADP [vacuolar membrane] + 1-phosphatidyl-1D-myo-inositol 3-phosphate (1-16:0, 2-18:1) [vacuolar membrane]. phosphatidylinositol 3-kinase (1-16:0, 2-18:1), vacuolar membrane (No1), encoded by C5DIT4_LACTC and C5DKY0_LACTC.
- ATP [vacuolar membrane] + 1-phosphatidyl-1D-myo-inositol (1-16:1, 2-18:1) [vacuolar membrane] + 0.00035088 prot_C5DIT4 [cytoplasm] + 0.00035088 prot_C5DKY0 [cytoplasm] → H+ [vacuolar membrane] + ADP [vacuolar membrane] + 1-phosphatidyl-1D-myo-inositol 3-phosphate (1-16:1, 2-18:1) [vacuolar membrane]. phosphatidylinositol 3-kinase (1-16:1, 2-18:1), vacuolar membrane (No1), encoded by C5DIT4_LACTC and C5DKY0_LACTC.
- ATP [vacuolar membrane] + 1-phosphatidyl-1D-myo-inositol (1-18:0, 2-18:1) [vacuolar membrane] + 0.00035088 prot_C5DIT4 [cytoplasm] + 0.00035088 prot_C5DKY0 [cytoplasm] → H+ [vacuolar membrane] + ADP [vacuolar membrane] + 1-phosphatidyl-1D-myo-inositol 3-phosphate (1-18:0, 2-18:1) [vacuolar membrane]. phosphatidylinositol 3-kinase (1-18:0, 2-18:1), vacuolar membrane (No1), encoded by C5DIT4_LACTC and C5DKY0_LACTC.
- ATP [vacuolar membrane] + 1-phosphatidyl-1D-myo-inositol (1-18:1, 2-18:1) [vacuolar membrane] + 0.00035088 prot_C5DIT4 [cytoplasm] + 0.00035088 prot_C5DKY0 [cytoplasm] → H+ [vacuolar membrane] + ADP [vacuolar membrane] + 1-phosphatidyl-1D-myo-inositol 3-phosphate (1-18:1, 2-18:1) [vacuolar membrane]. phosphatidylinositol 3-kinase (1-18:1, 2-18:1), vacuolar membrane (No1), encoded by C5DIT4_LACTC and C5DKY0_LACTC.
- L-isoleucine [vacuole] → L-isoleucine [cytoplasm]. L-isoleucine transport, encoded by C5DK23_LACTC.
- L-isoleucine [cytoplasm] → L-isoleucine [vacuole]. L-isoleucine transport (reversible), encoded by C5DK23_LACTC.
- L-leucine [vacuole] → L-leucine [cytoplasm]. L-leucine transport, vacuoluar, encoded by C5DK23_LACTC.
- L-leucine [cytoplasm] → L-leucine [vacuole]. L-leucine transport, vacuoluar (reversible), encoded by C5DK23_LACTC.
- L-tyrosine [vacuole] → L-tyrosine [cytoplasm]. L-tyrosine transport, encoded by C5DK23_LACTC.
- L-tyrosine [cytoplasm] → L-tyrosine [vacuole]. L-tyrosine transport (reversible), encoded by C5DK23_LACTC.

Genes: Lachancea_thermotolerans@Seq_2923, C5E2V1_LACTC, C5DD92_LACTC, C5DJ29_LACTC, C5DH60_LACTC, C5DGY0_LACTC, C5DK23_LACTC, C5DED0_LACTC, C5DL11_LACTC, C5DIT4_LACTC, C5DKY0_LACTC

Subsystem: Autophagy - yeast